Fluorobenzoate degradation - Bradyrhizobium xenonodulans
KEGG pathway bxn00364
Organism: Bradyrhizobium xenonodulans (Prokaryotes > Bacteria > Alphaproteobacteria > Bradyrhizobium)
Projected from a reference pathway through KEGG orthologs, so not all of it need apply to this organism.
Only part of this genome's gene assignments is listed here.
Class: Metabolism > Xenobiotics biodegradation and metabolism

[Reactions]
2-Bromomaleylacetate => 2-Maleylacetate. 2-Bromomaleylacetate + NADH + H+ <=> 2-Maleylacetate + NAD+ + Bromide (R07781, EC 1.3.1.32). Catalysed by maleylacetate reductase: I3J27_13040, I3J27_38015.
Bromoxynil => 3,5-Dibromo-4-hydroxybenzamide. Bromoxynil + H2O <=> 3,5-Dibromo-4-hydroxybenzamide (R07780, EC 4.2.1.84). Catalysed by nitrile hydratase subunit alpha: nthA (I3J27_18935); nitrile hydratase subunit beta: nthB (I3J27_18930).
3-Fluorocatechol => 2-Fluoro-cis,cis-muconate. 3-Fluorocatechol + Oxygen <=> 2-Fluoro-cis,cis-muconate (R08114, EC 1.13.11.1). Catalysed by catechol 1,2-dioxygenase: I3J27_38375.
4-Fluorocatechol => 3-Fluoro-cis,cis-muconate. 4-Fluorocatechol + Oxygen <=> 3-Fluoro-cis,cis-muconate (R08115, EC 1.13.11.1). Catalysed by catechol 1,2-dioxygenase: I3J27_38375.
3-Fluoro-cis,cis-muconate <=> 4-Fluoromuconolactone (R08116, EC 5.5.1.1). Catalysed by muconate cycloisomerase: I3J27_32585, I3J27_37075.
